4-hydroxyphenylacetate degradation in Providencia sneebia DSM 19967

Class: Aromatic compound metabolism. Proteins placed by automatic annotation (unreviewed entries).

Sub-pathway: pyruvate and succinate semialdehyde from 4-hydroxyphenylacetate
Step 1 of 7: flavin reductase (NADH) (EC 1.5.1.36). Genes: OO7_14789 (K8WB84)
  a reduced flavin + NAD(+) = an oxidized flavin + NADH + 2 H(+) [RHEA:31303]
